One subsystem of EMBL GEMs Corynebacterium atypicum R2070, a genome-scale metabolic model of Corynebacterium atypicum R2070: 20 reactions and 22 genes.
The model file names no subsystems; reactions are grouped by the subsystem or pathway that their identifiers have in BiGG, VMH, KEGG or MetaCyc, so a group may be only a fragment of its pathway.

reaction | equation | compartment | EC | gene rule | PMID
Enolase | D-Glycerate 2-phosphate ⇌ H2O + Phosphoenolpyruvate | cytosol | 4.2.1.11 | WP_038604922.1 | -
Pyruvate kinase | ADP + H+ + Phosphoenolpyruvate → ATP + Pyruvate | cytosol | 2.7.1.40 | WP_084168338.1 | -
L-lactate dehydrogenase | L-Lactate + NAD+ ⇌ H+ + NADH + Pyruvate | cytosol | 1.1.1.27 | WP_038607062.1 | -
Pyruvate dehydrogenase | CoA + NAD+ + Pyruvate → Acetyl-CoA + CO2 + NADH | cytosol | 2.3.1.12 | WP_038604269.1 and WP_038606198.1 and WP_038606258.1 | -
Fructose-bisphosphate aldolase | D-Fructose 1,6-bisphosphate ⇌ Dihydroxyacetone phosphate + Glyceraldehyde 3-phosphate | cytosol | 4.1.2.13 | WP_038606809.1 | -
Triose-phosphate isomerase | Dihydroxyacetone phosphate ⇌ Glyceraldehyde 3-phosphate | cytosol | 5.3.1.1 | WP_038605362.1 | -
Glyceraldehyde-3-phosphate dehydrogenase | Glyceraldehyde 3-phosphate + NAD+ + Phosphate ⇌ 3-Phospho-D-glyceroyl phosphate + H+ + NADH | cytosol | 1.2.1.59 | WP_038605357.1 | -
Phosphoglycerate kinase | 3-Phospho-D-glycerate + ATP ⇌ 3-Phospho-D-glyceroyl phosphate + ADP | cytosol | 2.7.2.3 | WP_038605359.1 | -
Fructose-bisphosphatase | D-Fructose 1,6-bisphosphate + H2O → D-Fructose 6-phosphate + Phosphate | cytosol | 3.1.3.11 | WP_038604766.1 or WP_038604947.1 | -
Glucose-6-phosphate isomerase | D-Glucose 6-phosphate ⇌ D-Fructose 6-phosphate | cytosol | 5.3.1.9 | WP_038604823.1 | -
Glycine-cleavage complex | NAD+ + Dihydrolipolprotein → H+ + NADH + Lipoylprotein | cytosol | 1.8.1.4 | - | -
PEPCK re | GTP + Oxaloacetate → CO2 + GDP + Phosphoenolpyruvate | cytosol | 4.1.1.32 | WP_038607009.1 | -
Phosphoglycerate mutase | D-Glycerate 2-phosphate ⇌ 3-Phospho-D-glycerate | cytosol | 5.4.2.12 | WP_038604291.1 or WP_038607073.1 or WP_084168518.1 | -
Glucose-6-phosphate phosphatase | D-Glucose 6-phosphate + H2O → D-Glucose + Phosphate | cytosol | 3.1.3.9 | WP_038604886.1 | -
Hexokinase (D-glucose:ATP) | ATP + D-Glucose → ADP + D-Glucose 6-phosphate + H+ | cytosol | 2.7.1.2 | WP_051866902.1 | -
1,4-alpha-glucan branching enzyme (glycogen -> bglycogen) | Glycogen → Branching glycogen | cytosol | 2.4.1.18 | WP_038605805.1 | -
Glycogen debranching enzyme (bglycogen -> glycogen) | Branching glycogen → Glycogen | cytosol | 2.4.1.18 | WP_051866886.1 | -
Glycogen phosphorylase | Glycogen + Phosphate → D-Glucose 1-phosphate | cytosol | - | WP_038605805.1 | -
Glucose-1-phosphate adenylyltransferase | ATP + D-Glucose 1-phosphate + H+ → ADPglucose + Diphosphate | cytosol | 2.7.7.27 | WP_038605961.1 | -
Glycogen synthase (ADPGlc) | ADPglucose → ADP + Glycogen + H+ | cytosol | 2.4.1.21 | - | -

Subsystem: Glycolysis / Gluconeogenesis